23S rRNA modification in Aristophania vespae DM15PD

Genome GCF_022459015.1 (Alphaproteobacteria); 4 of 12 orthologous groups present.

- RlmE, 23S rRNA U2552 (ribose-2'-O)-methylase RlmE/FtsJ (COG0293; EC 2.1.1.166): DM15PD_RS08800 (WP_272915653.1, 256 aa)
  uridine(2552) in 23S rRNA + S-adenosyl-L-methionine = 2'-O-methyluridine(2552) in 23S rRNA + S-adenosyl-L-homocysteine + H(+)
- RlmH, 23S rRNA pseudoU1915 N3-methylase RlmH (COG1576; EC 2.1.1.177): DM15PD_RS05515 (WP_160618029.1, 152 aa)
  pseudouridine(1915) in 23S rRNA + S-adenosyl-L-methionine = N(3)-methylpseudouridine(1915) in 23S rRNA + S-adenosyl-L-homocysteine + H(+)
- RlmN, 23S rRNA A2503 and tRNA A37 adenine C2-methylase RlmN (COG0820; EC 2.1.1.192): DM15PD_RS02415 (WP_272915939.1, 409 aa)
  (1) adenosine(2503) in 23S rRNA + 2 reduced [2Fe-2S]-[ferredoxin] + 2 S-adenosyl-L-methionine = 2-methyladenosine(2503) in 23S rRNA + 5'-deoxyadenosine + L-methionine + 2 oxidized [2Fe-2S]-[ferredoxin] + S-adenosyl-L-homocysteine. (2) adenosine(37) in tRNA + 2 reduced [2Fe-2S]-[ferredoxin] + 2 S-adenosyl-L-methionine = 2-methyladenosine(37) in tRNA + 5'-deoxyadenosine + L-methionine + 2 oxidized [2Fe-2S]-[ferredoxin] + S-adenosyl-L-homocysteine
- RluA, 23S rRNA- or tRNA-specific pseudouridine synthase RluA (COG0564; EC 5.4.99.28;EC 5.4.99.29): DM15PD_RS03440 (WP_272916038.1, 231 aa), DM15PD_RS06775 (WP_201740052.1, 324 aa), DM15PD_RS07420 (WP_272915524.1, 323 aa)
  uridine(32) in tRNA = pseudouridine(32) in tRNA; uridine(746) in 23S rRNA = pseudouridine(746) in 23S rRNA
Not found in this genome: RlmF (COG3129), RlmJ (COG2961), RlmK (COG1092), RlmL (COG0116), RlmM (COG2933), RlhA (COG0826), MrnC (COG1939), YhaM (COG3481)
